A KEGG organism pathway
Organism: Arvicola amphibius (Eurasian water vole) (Eukaryotes > Animals > Mammals > Rodents)
Genes are placed on KEGG's reference pathway by orthology. The organism may not use every step.

Interactions and regulation (reference wiring, genes placed by orthology):
119817628 [CDKN2A] inhibits Mdm2.
Mdm2 inhibits Tp53/119818608 [TP53].
Tp53/119818608 [TP53] induces expression of Fas, Bax, Bak1, Pmaip1 and Bbc3 (this link is lost in the disease state).
Faslg activates Fas.
Fas activates Fadd.
Fadd activates Casp8.
Casp8 activates Casp3 and Bid.
Casp8 activates Atm and Tp53/119818608 [TP53] by phosphorylation.
Atm activates Tp53/119818608 [TP53] by phosphorylation.
Erbb2 activates Pik3cb group (Pik3cb, Pik3cd, Pik3ca, Pik3r1, Pik3r2, 119817743 [PIK3R1_2_3]).
Erbb2 indirectly activates Mapk3/Mapk1.
Pik3cb group activates Pdpk1.
Pdpk1 activates Akt1/Akt2/Akt3.
Akt1/Akt2/Akt3 activates Cdkn1a by phosphorylation.
Akt1/Akt2/Akt3 inhibits Bad and Casp9 by phosphorylation.
Akt1/Akt2/Akt3 indirectly activates Birc2 group (Birc2, Xiap, Birc5, 119809564 [BIRC2_3]).
Birc2 group inhibits Casp3 and Casp9.
Casp9 activates Casp3.
Cdkn1a inhibits Casp3 and Map3k5.
Bad inhibits Bcl2l1 and Bcl2.
Bcl2 inhibits Bax and Bak1.
Bcl2l1 inhibits Bax and Bak1.
Mapk3/Mapk1 inhibits Bad by phosphorylation.
119807481 [CYC] group (119807481 [CYC], 119807948 [CYC], 119812378 [CYC], 119812503 [CYC], 119819008 [CYC], 119827640 [CYC]) binds Apaf1.
The complex of Apaf1 + 119807481 [CYC] group activates Casp9.
Pmaip1 inhibits Bcl2l1 and Bcl2.
Bbc3 inhibits Bcl2l1 and Bcl2.

Genes:
119800665: LOW QUALITY PROTEIN: glutathione S-transferase Mu 3-like [K00799; EC 2.5.1.18]
Gstm3 (119800819): glutathione S-transferase Mu 3 [K00799; EC 2.5.1.18]
119800820: glutathione S-transferase Mu 2-like [K00799; EC 2.5.1.18]
119800821: glutathione S-transferase Mu 1 [K00799; EC 2.5.1.18]
119800822: glutathione S-transferase Mu 1-like [K00799; EC 2.5.1.18]
119800823: glutathione S-transferase Mu 4 isoform X1 [K00799; EC 2.5.1.18]
119800824: glutathione S-transferase Mu 4-like [K00799; EC 2.5.1.18]
119800825: glutathione S-transferase Mu 2 [K00799; EC 2.5.1.18]
119800828: glutathione S-transferase Mu 7 [K00799; EC 2.5.1.18]
119805014: glutathione S-transferase A2-like [K00799; EC 2.5.1.18]
119805073: glutathione S-transferase A2-like [K00799; EC 2.5.1.18]
Mgst1 (119806887): microsomal glutathione S-transferase 1 [K00799; EC 2.5.1.18]
119809017: glutathione S-transferase A2-like isoform X1 [K00799; EC 2.5.1.18]
119809018: glutathione S-transferase A2-like isoform X1 [K00799; EC 2.5.1.18]
119809423: glutathione S-transferase A2-like [K00799; EC 2.5.1.18]
119809666: glutathione S-transferase A4 isoform X1 [K00799; EC 2.5.1.18]
Gsto2 (119810380): glutathione S-transferase omega-2 isoform X1 [K00799; EC 2.5.1.18]
Gsto1 (119810407): glutathione S-transferase omega-1 [K00799; EC 2.5.1.18]
119817036: glutathione S-transferase A2-like [K00799; EC 2.5.1.18]
119822331: LOW QUALITY PROTEIN: glutathione S-transferase alpha-3-like [K00799; EC 2.5.1.18]
119822623: glutathione S-transferase A6 [K00799; EC 2.5.1.18]
119822639: glutathione S-transferase theta-3 [K00799; EC 2.5.1.18]
119822842: glutathione S-transferase-like [K00799; EC 2.5.1.18]
119823006: glutathione S-transferase theta-1 isoform X1 [K00799; EC 2.5.1.18]
119823076: glutathione S-transferase theta-2-like isoform X1 [K00799; EC 2.5.1.18]
119826537: glutathione S-transferase A2 [K00799; EC 2.5.1.18]
Mgst2 (119826538): microsomal glutathione S-transferase 2 [K00799; EC 2.5.1.18]
Mgst3 (119828086): microsomal glutathione S-transferase 3 [K00799; EC 2.5.1.18]
Pik3cb (119810503): phosphatidylinositol 4,5-bisphosphate 3-kinase catalytic subunit beta isoform isoform X1 [K00922; EC 2.7.1.153]
Pik3cd (119816315): phosphatidylinositol 4,5-bisphosphate 3-kinase catalytic subunit delta isoform isoform X1 [K00922; EC 2.7.1.153]
Pik3ca (119826317): LOW QUALITY PROTEIN: phosphatidylinositol 4,5-bisphosphate 3-kinase catalytic subunit alpha isoform [K00922; EC 2.7.1.153]
Apaf1 (119803346): apoptotic protease-activating factor 1 [K02084]
Bad (119820525): bcl2-associated agonist of cell death isoform X1 [K02158]
Bax (119802627): apoptosis regulator BAX isoform X1 [K02159]
Bcl2 (119827718): apoptosis regulator Bcl-2 [K02161]
Casp3 (119812861): caspase-3 [K02187; EC 3.4.22.56]
Rev3l (119820519): DNA polymerase zeta [K02350; EC 2.7.7.7]
Fadd (119802203): FAS-associated death domain protein [K02373]
Pik3r1 (119808979): phosphatidylinositol 3-kinase regulatory subunit alpha isoform X1 [K02649]
Pik3r2 (119812102): phosphatidylinositol 3-kinase regulatory subunit beta [K02649]
119817743: phosphoinositide-3-kinase regulatory subunit alpha/beta/delta [K02649]
Top2a (119812071): DNA topoisomerase 2-alpha [K03164; EC 5.6.2.2]
Top2b (119827402): DNA topoisomerase 2-beta [K03164; EC 5.6.2.2]
Polh (119823245): DNA polymerase eta [K03509; EC 2.7.7.7]
Mapk3 (119813356): mitogen-activated protein kinase 3 [K04371; EC 2.7.11.24]
Mapk1 (119824680): mitogen-activated protein kinase 1 [K04371; EC 2.7.11.24]
Faslg (119827881): tumor necrosis factor ligand superfamily member 6 [K04389]
Fas (119804936): tumor necrosis factor receptor superfamily member 6 [K04390]
Casp8 (119803862): caspase-8 [K04398; EC 3.4.22.61]
Casp9 (119817619): caspase-9 [K04399; EC 3.4.22.62]
Map3k5 (119820587): mitogen-activated protein kinase kinase kinase 5 [K04426; EC 2.7.11.25]
Tp53 (119813419): cellular tumor antigen p53 [K04451]
119818608: cellular tumor antigen p53-like [K04451]
Akt1 (119818643): RAC-alpha serine/threonine-protein kinase isoform X1 [K04456; EC 2.7.11.1]
Akt2 (119820487): RAC-beta serine/threonine-protein kinase [K04456; EC 2.7.11.1]
Akt3 (119827246): RAC-gamma serine/threonine-protein kinase isoform X1 [K04456; EC 2.7.11.1]
Bcl2l1 (119815691): bcl-2-like protein 1 [K04570]
Xiap (119804616): E3 ubiquitin-protein ligase XIAP isoform X1 [K04725; EC 2.3.2.27]
Bid (119806482): BH3-interacting domain death agonist [K04726]
Atm (119809052): serine-protein kinase ATM isoform X1 [K04728; EC 2.7.11.1]
Erbb2 (119811725): receptor tyrosine-protein kinase erbB-2 [K05083; EC 2.7.10.1]
Abcc2 (119812506): ATP-binding cassette, subfamily C (CFTR/MRP), member 2 [K05666]
Pdpk1 (119813044): 3-phosphoinositide-dependent protein kinase 1 [K06276; EC 2.7.11.1]
119817628: cyclin-dependent kinase inhibitor 2A [K06621]
Cdkn1a (119823049): cyclin-dependent kinase inhibitor 1 [K06625]
Mdm2 (119803501): E3 ubiquitin-protein ligase Mdm2 [K06643; EC 2.3.2.27]
Birc5 (119812960): baculoviral IAP repeat-containing protein 5 [K08731]
Mlh1 (119809006): DNA mismatch repair protein Mlh1 isoform X1 [K08734]
Msh2 (119806951): DNA mismatch repair protein MSH2 [K08735]
Msh3 (119808782): DNA mismatch repair protein MSH3 [K08736]
Msh6 (119806723): DNA mismatch repair protein MSH6 [K08737]
119807481: cytochrome c [K08738]
119807948: cytochrome c [K08738]
119812378: cytochrome c [K08738]
119812503: cytochrome c [K08738]
119819008: cytochrome c [K08738]
119827640: cytochrome c [K08738]
Pmaip1 (119815786): phorbol-12-myristate-13-acetate-induced protein 1 [K10131]
Bbc3 (119820729): bcl-2-binding component 3 [K10132]
Brca1 (119813231): breast cancer type 1 susceptibility protein isoform X1 [K10605; EC 2.3.2.27]
Xpa (119826130): DNA-repair protein complementing XP-A cells [K10847]
Ercc1 (119820424): DNA excision repair protein ERCC-1 [K10849]
Bak1 (119823918): bcl-2 homologous antagonist/killer [K14021]
Slc31a1 (119817845): solute carrier family 31 (copper transporter), member 1 [K14686]
119809564: baculoviral IAP repeat-containing protein 3 [K16060]
Birc2 (119809632): baculoviral IAP repeat-containing protein 2 isoform X1 [K16060]
Atp7a (119804804): P-type Cu+ transporter [K17686; EC 7.2.2.8]
Atp7b (119813478): P-type Cu+ transporter [K17686; EC 7.2.2.8]
119817596: glutathione S-transferase P-like [K23790; EC 2.5.1.18]
119821268: LOW QUALITY PROTEIN: glutathione S-transferase P-like [K23790; EC 2.5.1.18]
119823311: glutathione S-transferase P-like [K23790; EC 2.5.1.18]

This pathway is Platinum drug resistance - Arvicola amphibius (Eurasian water vole).
KEGG pathway aamp01524
Class: Human Diseases > Drug resistance: antineoplastic

Platinum-based drugs cisplatin, carboplatin and oxaliplatin are widely used in the therapy of solid malignancies, including testicular, ovarian, head and neck, colorectal, bladder and lung cancers. The mechanism of action of Platinum-based drugs involves covalent binding to purine DNA bases, which primarily leads to cellular apoptosis. Their clinical success is, however, limited due to severe side effects and intrinsic or acquired resistance to the treatment. Platinum resistance could arise from decreased drug influx, increased drug efflux, intracellular detoxification by glutathione, etc., decreased binding (e.g., due to high intracellular pH), increased DNA repair, decreased mismatch repair, defective apoptosis, and altered oncogene expression.
